A KEGG organism pathway
Organism: Jeotgalibaca sp. PTS2502 (Prokaryotes > Bacteria > Bacilli > Jeotgalibaca)
Derived from the reference map by orthology, which does not show that the pathway is active here.

[Reactions]
  2,3-Dimethyl-5-phytylquinol <=> gamma-Tocopherol (R07502, EC 5.5.1.24). Catalysed by tocopherol cyclase: BW721_01460.
  2-Methyl-6-phytylquinol <=> delta-Tocopherol (R07503, EC 5.5.1.24). Catalysed by tocopherol cyclase: BW721_01460.
  6-Geranylgeranyl-2,3-dimethylbenzene-1,4-diol => gamma-Tocotrienol. gamma-Tocotrienol <=> 6-Geranylgeranyl-2,3-dimethylbenzene-1,4-diol (R10624, EC 5.5.1.24). Catalysed by tocopherol cyclase: BW721_01460.
  6-Geranylgeranyl-2-methylbenzene-1,4-diol => delta-Tocotrienol. delta-Tocotrienol <=> 6-Geranylgeranyl-2-methylbenzene-1,4-diol (R10623, EC 5.5.1.24). Catalysed by tocopherol cyclase: BW721_01460.
  1,4-Dihydroxy-2-naphthoate + all-trans-Polyprenyl diphosphate => Demethylmenaquinol. all-trans-Polyprenyl diphosphate + 1,4-Dihydroxy-2-naphthoate <=> Demethylmenaquinol + Diphosphate + CO2 (R10757, EC 2.5.1.74). Catalysed by 1,4-dihydroxy-2-naphthoate polyprenyltransferase: BW721_08990.

This pathway is Ubiquinone and other terpenoid-quinone biosynthesis - Jeotgalibaca sp. PTS2502.
KEGG pathway jep00130
Class: Metabolism > Metabolism of cofactors and vitamins
